Organism: Cardamine hirsuta
Source: MapMan bin assignment (PLAZA 5.0)

PGR5-PGRL1 complex (3):
CARHR103280, CARHR229930, CARHR254330

MapMan bin: Photosynthesis > photophosphorylation > cyclic electron flow
Identifier: 1.1.6
Parent bin: Photosynthesis > photophosphorylation
Child terms with annotated genes: Photosynthesis > photophosphorylation > cyclic electron flow > PGR5-PGRL1 complex (3)
